Glycolate biosynthesis in Pseudotabrizicola algicola

Class: Organic acid metabolism. Proteins placed by automatic annotation (unreviewed entries).

Sub-pathway: glycolate from 2-phosphoglycolate
Step 1 of 1: phosphoglycolate phosphatase (EC 3.1.3.18). Genes: gph (G3572_17480, A0A6B3RVU1)
  2-phosphoglycolate + H2O = glycolate + phosphate [RHEA:14369]
